2-deoxy-D-ribose 1-phosphate degradation in Collinsella intestinalis

Class: Carbohydrate degradation. Proteins placed by automatic annotation (unreviewed entries).

Sub-pathway: D-glyceraldehyde 3-phosphate and acetaldehyde from 2-deoxy-alpha-D-ribose 1-phosphate
Step 2 of 2: deoxyribose-phosphate aldolase (EC 4.1.2.4). Genes: deoC (DW682_06300, A0A414NE46)
  2-deoxy-D-ribose 5-phosphate = D-glyceraldehyde 3-phosphate + acetaldehyde [RHEA:12821]
